L-threonine biosynthesis in Desulfurococcus amylolyticus DSM 16532

Class: Amino-acid biosynthesis. Proteins placed by automatic annotation (unreviewed entries).

Sub-pathway: L-threonine from L-aspartate
Step 5 of 5: threonine synthase (EC 4.2.3.1). Genes: Desfe_0716 (I3XRP1)
  O-phospho-L-homoserine + H2O = L-threonine + phosphate [RHEA:10840]
